Protein lipoylation via endogenous pathway in Halomonas elongata DSM 2581

Class: Protein modification. Proteins placed by automatic annotation (unreviewed entries).

Sub-pathway: protein N(6)-(lipoyl)lysine from octanoyl-[acyl-carrier-protein]
Step 1 of 2: lipoyl(octanoyl) transferase (EC 2.3.1.181). Genes: lipB (HELO_2203, E1VB26)
  octanoyl-[ACP] + L-lysyl-[protein] = N(6)-octanoyl-L-lysyl-[protein] + holo-[ACP] + H(+) [RHEA:17665]
Step 2 of 2: lipoyl synthase (EC 2.8.1.8). Genes: lipA (HELO_2204, E1VB27)
  [[Fe-S] cluster scaffold protein carrying a second [4Fe-4S](2+) cluster] + N(6)-octanoyl-L-lysyl-[protein] + 2 oxidized [2Fe-2S]-[ferredoxin] + 2 S-adenosyl-L-methionine + 4 H(+) = [[Fe-S] cluster scaffold protein] + N(6)-[(R)-dihydrolipoyl]-L-lysyl-[protein] + 4 Fe(3+) + 2 hydrogen sulfide + 2 5'-deoxyadenosine + 2 L-methionine + 2 reduced [2Fe-2S]-[ferredoxin] [RHEA:16585]
